Organism: Planobispora rosea. Proteins placed by automatic annotation (unreviewed entries).

Sub-pathway: sirohydrochlorin from precorrin-2
Step 1 of 1: precorrin-2 dehydrogenase (EC 1.3.1.76). Genes: Pro02_54930 (A0A8J3S6M7)
  precorrin-2 + NAD(+) = sirohydrochlorin + NADH + 2 H(+) [RHEA:15613]

Pathway: siroheme biosynthesis (porphyrin-containing compound metabolism) in Planobispora rosea.
